EMBL GEMs Corynebacterium ciconiae DSM 44920: Carbohydrates and related molecules
Organism: Corynebacterium ciconiae DSM 44920
6 reactions and 3 genes.
The model file names no subsystems; reactions are grouped by the subsystem or pathway that their identifiers have in BiGG, VMH, KEGG or MetaCyc, so a group may be only a fragment of its pathway.

reaction | equation | compartment | EC | gene rule | PMID
ARABRr: Arabinose reductase | L-Arabinose + H+ + NADPH <-> NADP+ + L Arabinitol | cytosol | 1.1.1.2, 1.1.1.21 | WP_018019330.1 | -
BG_CELLB: Beta glucosidase  cellobiose | H2O + Cellobiose -> 2 D-Glucose | extracellular space | 3.2.1.21, 3.2.1.74 | WP_018018632.1 | -
BG_MADG: Beta glucosidase  methyl alpha D glucoside | H2O + Alpha Methyl D glucoside -> D-Glucose + Methanol | extracellular space | 3.2.1.21 | WP_018018632.1 | -
BG_MBDG: Beta glucosidase | H2O + Beta Methylglucoside -> D-Glucose + Methanol | extracellular space | 3.2.1.21 | WP_018018632.1 | -
GNKr: Gluconokinase | ATP + D Gluconate -> 6-Phospho-D-gluconate + ADP + H+ | cytosol | 2.7.1.12 | - | -
MLTG6: Maltodextrin glucosidase  dextrin | 2 H2O + Dextrin -> 2 D-Glucose | cytosol | - | WP_018019721.1 | -

Genes: WP_018019330.1, WP_018018632.1, WP_018019721.1